# Chromatin organisation > DNA methylation > RNA-directed DNA methylation (RdDM) pathway > RNA polymerase-V auxiliary factor (KTF1/SPT5L)

Organism: Brassica rapa
Source: MapMan bin assignment (PLAZA 5.0)

Genes assigned to this bin (1):
- BraA10t45232Z

Identifier: 12.5.1.5
Parent bin: Chromatin organisation > DNA methylation > RNA-directed DNA methylation (RdDM) pathway
